# RNA biosynthesis > organelle machinery > transcriptional regulation

Organism: Brassica napus
Source: MapMan bin assignment (PLAZA 5.0)

RNA biosynthesis > organelle machinery > transcriptional regulation > basal transcription factor (Sigma) (22):
- A02p02140
- A02p24000
- A03p20370
- A04p05840
- A04p28270
- A06p05530
- A06p34960
- A08p35090
- A09p06600
- A10p24590
- C02p06400
- C02p37850
- C03p23950
- C03p23960
- C04p38690
- C04p65630
- C05p06640
- C07p43590
- C08p11560
- C09p07370
- C09p62630
- C09p63370

RNA biosynthesis > organelle machinery > transcriptional regulation > transcription factor (mTERF) (87):
A01p11560, A01p23060, A01p30830, A01p30840, A01p30850, A02p31950, A03p13940, A03p19900, A03p26090, A03p28640, A03p44330, A03p48790, A03p67410, A03p67460, A04p00470, A04p27570, A05p04170, A05p11030, A05p30680, A06p20610, A06p34730, A06p43330, A06p46770, A07p40010, A07p44100,
A07p44340, A09p02310, A09p13110, A09p13120, A09p16240, A09p16550, A09p16560, A09p16570, A09p16580, A09p52690, A09p58000, A10p11500, A10p13020, A10p29560, C01p13640, C01p26680, C01p28690, C01p39160, C01p39170, C01p39180, C01p39190, C01p39210, C02p02870, C03p16380, C03p34620,
C03p54760, C03p71120, C04p04940, C04p14150, C04p27900, C04p27930, C04p28060, C04p28130, C04p28840, C04p30350, C04p33190, C04p44440, C04p65070, C05p46560, C05p61650, C06p48270, C06p52830, C06p53110, C06p53130, C07p27910, C07p33620, C07p43750, C07p46880, C08p35390, C08p41210,
C09p02420, C09p15550, C09p15560, C09p19700, C09p20080, C09p20110, C09p20120, C09p20140, C09p33990, C09p44480, C09p46740, C09p69930

Identifier: 15.6.2
Parent bin: RNA biosynthesis > organelle machinery
Child terms with annotated genes: RNA biosynthesis > organelle machinery > transcriptional regulation > basal transcription factor (Sigma) (22); RNA biosynthesis > organelle machinery > transcriptional regulation > transcription factor (mTERF) (87)
